Glycosylphosphatidylinositol-anchor biosynthesis in Bipolaris sorokiniana ND90Pr

Class: Glycolipid biosynthesis. Proteins placed by automatic annotation (unreviewed entries).

Other members. Genes: COCSADRAFT_116023 (M2RDI2), COCSADRAFT_223657 (M2S6E7), COCSADRAFT_40905 (M2SB78), COCSADRAFT_140249 (M2SF09), COCSADRAFT_111827 (M2SKP7), COCSADRAFT_32920 (M2SLA6), COCSADRAFT_185707 (M2SPK3), COCSADRAFT_30610 (M2SQU0), COCSADRAFT_116238 (M2SRS4), COCSADRAFT_177911 (M2T0B4), COCSADRAFT_88447 (M2T701), COCSADRAFT_86667 (M2T7Y8), COCSADRAFT_114688 (M2T8S9), COCSADRAFT_86986 (M2T9I4), COCSADRAFT_83248 (M2TG23)
